Streptomycin biosynthesis - Corynebacterium felinum
KEGG pathway cfeu00521
Organism: Corynebacterium felinum (Prokaryotes > Bacteria > Actinomycetota > Corynebacterium)
Projected from a reference pathway through KEGG orthologs, so not all of it need apply to this organism.
Class: Metabolism > Biosynthesis of other secondary metabolites

[dTDP-L-Rha biosynthesis, Glc-1P => dTDP-L-Rha (module M00793, complete in this genome)]
Step 1: D-Glucose 1-phosphate => dTDP-glucose. dTTP + D-Glucose 1-phosphate <=> Diphosphate + dTDP-glucose (R02328, EC 2.7.7.24). Catalysed by glucose-1-phosphate thymidylyltransferase: rmlA (CFELI_01095).
Step 2: dTDP-glucose => dTDP-4-oxo-6-deoxy-D-glucose. dTDP-glucose <=> dTDP-4-oxo-6-deoxy-D-glucose + H2O (R06513, EC 4.2.1.46). Catalysed by dTDP-glucose 4,6-dehydratase: rmlB (CFELI_01105).
Step 3: dTDP-4-oxo-6-deoxy-D-glucose <=> dTDP-4-dehydro-beta-L-rhamnose (R06514, EC 5.1.3.13). Catalysed by dTDP-4-dehydrorhamnose 3,5-epimerase/reductase: rmlD (CFELI_01100).
Step 4: dTDP-4-dehydro-beta-L-rhamnose => dTDP-L-rhamnose. dTDP-L-rhamnose + NADP+ <=> dTDP-4-dehydro-beta-L-rhamnose + NADPH + H+ (R02777, EC 1.1.1.133). Catalysed by dTDP-4-dehydrorhamnose 3,5-epimerase/reductase: rmlD.

[Further reactions]
  D-Glucose 1-phosphate <=> D-Glucose 6-phosphate (R08639, EC 5.4.2.2). Catalysed by phosphoglucomutase: pgm (CFELI_11440).
  1D-myo-Inositol 3-phosphate => myo-Inositol. 1D-myo-Inositol 3-phosphate + H2O <=> myo-Inositol + Orthophosphate (R01187, EC 3.1.3.25). Catalysed by myo-inositol-1(or 4)-monophosphatase: suhB2 (CFELI_07915), impA (CFELI_09045).
  D-Glucose => D-Glucose 6-phosphate. ATP + D-Glucose <=> ADP + D-Glucose 6-phosphate (R00299, EC 2.7.1.2). Catalysed by glucokinase: nanK (CFELI_04075), glkA (CFELI_09465).

[Modules complete in this genome]
  dTDP-L-Rha biosynthesis, Glc-1P => dTDP-L-Rha (M00793)
